Terpenoid backbone biosynthesis in Gardnerella swidsinskii
Subsystem of 2792979.8 (emmamglass/bacterialvaginosis_interactions), a genome-scale metabolic model of Gardnerella swidsinskii. It holds 9 reactions and 6 genes.
The model file names no subsystems; reactions are grouped by the subsystem or pathway that their identifiers have in BiGG, VMH, KEGG or MetaCyc, so a group may be only a fragment of its pathway.
Gene identifiers with a prefix, such as tfr:BR63_04245, appear to be sequence matches in KEGG and can belong to other species.

1. (E)-4-hydroxy-3-methylbut-2-en-1-yl diphosphate reductase, EC 1.17.1.2
   1-Hydroxy-2-methyl-2-butenyl 4-diphosphate + NADH + H+ → DMAPP + H2O + NAD  (cytosol)
   Genes: tfr:BR63_04245

2. (2E,6E)-farnesyl diphosphate synthetase, EC 2.5.1.1
   Isopentenyldiphosphate + DMAPP → PPi + H+ + Geranyldiphosphate  (cytosol)
   Genes: gva:HMPREF0424_0690

3. (2E,6E)-farnesyl diphosphate synthase, EC 2.5.1.10
   Geranyldiphosphate + Isopentenyldiphosphate → Farnesyldiphosphate + PPi + H+  (cytosol)
   Genes: gva:HMPREF0424_0690

4. Trans,Trans-Farnesyl-Diphosphate:Isopentenyl-Diphosphate Farnesyltranstransferase, EC 2.5.1.29
   Isopentenyldiphosphate + Farnesyldiphosphate → Geranylgeranyl diphosphate + PPi + H+  (cytosol)
   Genes: gva:HMPREF0424_0690

5. Isopentenylpyrophosphate Isomerase, EC 5.3.3.2
   Isopentenyldiphosphate ⇌ DMAPP  (cytosol)
   Genes: gva:HMPREF0424_0314

6. (E)-4-hydroxy-3-methylbut-2-en-1-yl diphosphate reductase, EC 1.17.1.2
   NADPH + H+ + 1-Hydroxy-2-methyl-2-butenyl 4-diphosphate → Isopentenyldiphosphate + H2O + NADP  (cytosol)
   Genes: tfr:BR63_04245

7. Di-Trans,Poly-Cis-Decaprenyl-Diphosphate:Isopentenyl-Diphosphate, EC 2.5.1.31
   trans,trans,cis-Geranylgeranyl diphosphate + 7 Isopentenyldiphosphate → 7 PPi + 7 H+ + Bactoprenyl diphosphate  (cytosol)
   Genes: gva:HMPREF0424_0451

8. Atp:(R)-5-Diphosphomevalonate Carboxy-Lyase (Adding Atp; Isopentenyl-Diphosphate-Forming), EC 4.1.1.33
   5-diphosphomevalonate + ATP → CO2 + Isopentenyldiphosphate + ADP + Phosphate  (cytosol)
   Genes: gva:HMPREF0424_0313

9. Hydroxymethylglutaryl-Coa Reductase, EC 1.1.1.88
   Mevalonic acid + 2 NAD + CoA ⇌ HMG-CoA + 2 NADH + 2 H+  (cytosol)
   Genes: gva:HMPREF0424_0360

Genes: tfr:BR63_04245, gva:HMPREF0424_0313, gva:HMPREF0424_0690, gva:HMPREF0424_0360, gva:HMPREF0424_0314, gva:HMPREF0424_0451